# Photosynthesis > photophosphorylation > photosystem II > photosynthetic acclimation > regulatory phosphorylation > phosphatase (PPH1/TAP38)

Organism: Helianthus annuus
Source: MapMan bin assignment (PLAZA 5.0)

Genes assigned to this bin (1):
- HanXRQChr07g0206421

Identifier: 1.1.1.5.1.3
Parent bin: Photosynthesis > photophosphorylation > photosystem II > photosynthetic acclimation > regulatory phosphorylation
